# Protein modification > targeting peptide maturation > plastid > plastidic signal peptidase (PLSP/TPP)

Organism: Carica papaya
Source: MapMan bin assignment (PLAZA 5.0)

Genes assigned to this bin (2):
- Cpa.g.sc357.9
- Cpa.g.sc23.94

Identifier: 18.11.3.4
Parent bin: Protein modification > targeting peptide maturation > plastid
